Organism: Sorghum bicolor
Source: MapMan bin assignment (PLAZA 5.0)

Component ELP1 (1):
LOC8080320

Component ELP2 (1):
- LOC8067024 (elongator complex protein 2)

Component ELP3 (1):
LOC8073682

Component ELP4 (1):
LOC8058391

Component ELP5 (1):
LOC8081874

Component ELP6 (1):
- LOC8084890 (elongator complex protein 6)

Associated regulatory component DRL1 (1):
- LOC8081609 (protein KTI12 homolog)

MapMan bin: RNA biosynthesis > RNA polymerase II-dependent transcription > transcription elongation > ELONGATOR transcription elongation complex
Identifier: 15.3.5.2
Parent bin: RNA biosynthesis > RNA polymerase II-dependent transcription > transcription elongation
Child terms with annotated genes: RNA biosynthesis > RNA polymerase II-dependent transcription > transcription elongation > ELONGATOR transcription elongation complex > component ELP1 (1); RNA biosynthesis > RNA polymerase II-dependent transcription > transcription elongation > ELONGATOR transcription elongation complex > component ELP2 (1); RNA biosynthesis > RNA polymerase II-dependent transcription > transcription elongation > ELONGATOR transcription elongation complex > component ELP3 (1); RNA biosynthesis > RNA polymerase II-dependent transcription > transcription elongation > ELONGATOR transcription elongation complex > component ELP4 (1); RNA biosynthesis > RNA polymerase II-dependent transcription > transcription elongation > ELONGATOR transcription elongation complex > component ELP5 (1); RNA biosynthesis > RNA polymerase II-dependent transcription > transcription elongation > ELONGATOR transcription elongation complex > component ELP6 (1); RNA biosynthesis > RNA polymerase II-dependent transcription > transcription elongation > ELONGATOR transcription elongation complex > associated regulatory component DRL1 (1)
